One subsystem of ecModel_batch (Yeast-Species-GEMs, ec_Kluyveromyces_lactis_GEM), a genome-scale metabolic model of Kluyveromyces lactis: 891 reactions and 261 genes (part 3 of 6).

366. CDP-diacylglycerol synthase (1-16:1, 2-16:1), ER membrane (reversible) (No1)
   diphosphate [endoplasmic reticulum membrane] + CDP-diacylglycerol (1-16:1, 2-16:1) [endoplasmic reticulum membrane] + 3.1141e-05 prot_Q6CIR2 [cytoplasm] → H+ [endoplasmic reticulum membrane] + phosphatidate (1-16:1, 2-16:1) [endoplasmic reticulum membrane] + CTP [endoplasmic reticulum membrane]
   Genes: CDS1

367. DAG kinase (1-16:0, 2-16:1), ER membrane, EC 2.7.1.174
   diglyceride (1-16:0, 2-16:1) + CTP → H+ + phosphatidate (1-16:0, 2-16:1) + CDP  (endoplasmic reticulum membrane)
   Genes: DGK1

368. PA phosphatase (1-16:0, 2-16:1), ER membrane, EC 3.1.3.4
   H2O + phosphatidate (1-16:0, 2-16:1) → phosphate + diglyceride (1-16:0, 2-16:1)  (endoplasmic reticulum membrane)
   Genes: PAH1

369. ethanolaminephosphotransferase (1-16:0, 2-16:1), ER membrane, EC 2.7.8.1, 2.7.8.2
   diglyceride (1-16:0, 2-16:1) + CDP-ethanolamine → H+ + CMP + phosphatidylethanolamine (1-16:0, 2-16:1)  (endoplasmic reticulum membrane)
   Genes: EPT1

370. PE methyltransferase (1-16:0, 2-16:1), ER membrane (arm)
   phosphatidylethanolamine (1-16:0, 2-16:1) + S-adenosyl-L-methionine → pmet_r_2488  (endoplasmic reticulum membrane)
   Genes: CHO2 or OPI3

371. PE methyltransferase (1-16:0, 2-16:1), ER membrane (No1)
   pmet_r_2488 [endoplasmic reticulum membrane] + 9.7012e-06 prot_Q6CJI9 [cytoplasm] → H+ [endoplasmic reticulum membrane] + S-adenosyl-L-homocysteine [endoplasmic reticulum membrane] + phosphatidyl-N-methylethanolamine (1-16:0, 2-16:1) [endoplasmic reticulum membrane]
   Genes: CHO2

372. phosphatidyl-N-methylethanolamine methyltransferase (1-16:0, 2-16:1), ER membrane (No1)
   S-adenosyl-L-methionine [endoplasmic reticulum membrane] + phosphatidyl-N-methylethanolamine (1-16:0, 2-16:1) [endoplasmic reticulum membrane] + 3.9683e-05 prot_Q6CV75 [cytoplasm] → H+ [endoplasmic reticulum membrane] + S-adenosyl-L-homocysteine [endoplasmic reticulum membrane] + phosphatidyl-N,N-dimethylethanolamine (1-16:0, 2-16:1) [endoplasmic reticulum membrane]
   Genes: OPI3

373. phosphatidyl-N,N-dimethylethanolamine methyltransferase (1-16:0, 2-16:1), ER membrane (No1)
   S-adenosyl-L-methionine [endoplasmic reticulum membrane] + phosphatidyl-N,N-dimethylethanolamine (1-16:0, 2-16:1) [endoplasmic reticulum membrane] + 3.9683e-05 prot_Q6CV75 [cytoplasm] → H+ [endoplasmic reticulum membrane] + S-adenosyl-L-homocysteine [endoplasmic reticulum membrane] + phosphatidylcholine (1-16:0, 2-16:1) [endoplasmic reticulum membrane]
   Genes: OPI3

374. PE methyltransferase (1-16:0, 2-16:1), ER membrane (No2)
   pmet_r_2488 [endoplasmic reticulum membrane] + 3.9683e-05 prot_Q6CV75 [cytoplasm] → H+ [endoplasmic reticulum membrane] + S-adenosyl-L-homocysteine [endoplasmic reticulum membrane] + phosphatidyl-N-methylethanolamine (1-16:0, 2-16:1) [endoplasmic reticulum membrane]
   Genes: OPI3

375. cholinephosphotransferase (1-16:0, 2-16:1), ER membrane, EC 2.7.8.1, 2.7.8.2
   diglyceride (1-16:0, 2-16:1) + CDP-choline → H+ + CMP + phosphatidylcholine (1-16:0, 2-16:1)  (endoplasmic reticulum membrane)
   Genes: EPT1 or CPT1

376. CDP-diacylglycerol synthase (1-16:0, 2-16:1), ER membrane (No1)
   H+ [endoplasmic reticulum membrane] + phosphatidate (1-16:0, 2-16:1) [endoplasmic reticulum membrane] + CTP [endoplasmic reticulum membrane] + 3.1141e-05 prot_Q6CIR2 [cytoplasm] → diphosphate [endoplasmic reticulum membrane] + CDP-diacylglycerol (1-16:0, 2-16:1) [endoplasmic reticulum membrane]
   Genes: CDS1

377. PS synthase (1-16:0, 2-16:1), ER membrane (No1)
   CDP-diacylglycerol (1-16:0, 2-16:1) [endoplasmic reticulum membrane] + L-serine [endoplasmic reticulum membrane] + 8.547e-07 prot_Q6CKK6 [cytoplasm] → H+ [endoplasmic reticulum membrane] + CMP [endoplasmic reticulum membrane] + phosphatidyl-L-serine (1-16:0, 2-16:1) [endoplasmic reticulum membrane]
   Genes: CHO1

378. CDP-diacylglycerol synthase (1-16:0, 2-16:1), ER membrane (reversible) (No1)
   diphosphate [endoplasmic reticulum membrane] + CDP-diacylglycerol (1-16:0, 2-16:1) [endoplasmic reticulum membrane] + 3.1141e-05 prot_Q6CIR2 [cytoplasm] → H+ [endoplasmic reticulum membrane] + phosphatidate (1-16:0, 2-16:1) [endoplasmic reticulum membrane] + CTP [endoplasmic reticulum membrane]
   Genes: CDS1

379. DAG kinase (1-18:0, 2-16:1), ER membrane, EC 2.7.1.174
   diglyceride (1-18:0, 2-16:1) + CTP → H+ + phosphatidate (1-18:0, 2-16:1) + CDP  (endoplasmic reticulum membrane)
   Genes: DGK1

380. PA phosphatase (1-18:0, 2-16:1), ER membrane, EC 3.1.3.4
   H2O + phosphatidate (1-18:0, 2-16:1) → phosphate + diglyceride (1-18:0, 2-16:1)  (endoplasmic reticulum membrane)
   Genes: PAH1

381. ethanolaminephosphotransferase (1-18:0, 2-16:1), ER membrane, EC 2.7.8.1, 2.7.8.2
   diglyceride (1-18:0, 2-16:1) + CDP-ethanolamine → H+ + CMP + phosphatidylethanolamine (1-18:0, 2-16:1)  (endoplasmic reticulum membrane)
   Genes: EPT1

382. PE methyltransferase (1-18:0, 2-16:1), ER membrane (arm)
   S-adenosyl-L-methionine + phosphatidylethanolamine (1-18:0, 2-16:1) → pmet_r_2490  (endoplasmic reticulum membrane)
   Genes: CHO2 or OPI3

383. PE methyltransferase (1-18:0, 2-16:1), ER membrane (No1)
   9.7012e-06 prot_Q6CJI9 [cytoplasm] + pmet_r_2490 [endoplasmic reticulum membrane] → H+ [endoplasmic reticulum membrane] + S-adenosyl-L-homocysteine [endoplasmic reticulum membrane] + phosphatidyl-N-methylethanolamine (1-18:0, 2-16:1) [endoplasmic reticulum membrane]
   Genes: CHO2

384. phosphatidyl-N-methylethanolamine methyltransferase (1-18:0, 2-16:1), ER membrane (No1)
   S-adenosyl-L-methionine [endoplasmic reticulum membrane] + phosphatidyl-N-methylethanolamine (1-18:0, 2-16:1) [endoplasmic reticulum membrane] + 3.9683e-05 prot_Q6CV75 [cytoplasm] → H+ [endoplasmic reticulum membrane] + S-adenosyl-L-homocysteine [endoplasmic reticulum membrane] + phosphatidyl-N,N-dimethylethanolamine (1-18:0, 2-16:1) [endoplasmic reticulum membrane]
   Genes: OPI3

385. phosphatidyl-N,N-dimethylethanolamine methyltransferase (1-18:0, 2-16:1), ER membrane (No1)
   S-adenosyl-L-methionine [endoplasmic reticulum membrane] + phosphatidyl-N,N-dimethylethanolamine (1-18:0, 2-16:1) [endoplasmic reticulum membrane] + 3.9683e-05 prot_Q6CV75 [cytoplasm] → H+ [endoplasmic reticulum membrane] + S-adenosyl-L-homocysteine [endoplasmic reticulum membrane] + phosphatidylcholine (1-18:0, 2-16:1) [endoplasmic reticulum membrane]
   Genes: OPI3

386. PE methyltransferase (1-18:0, 2-16:1), ER membrane (No2)
   3.9683e-05 prot_Q6CV75 [cytoplasm] + pmet_r_2490 [endoplasmic reticulum membrane] → H+ [endoplasmic reticulum membrane] + S-adenosyl-L-homocysteine [endoplasmic reticulum membrane] + phosphatidyl-N-methylethanolamine (1-18:0, 2-16:1) [endoplasmic reticulum membrane]
   Genes: OPI3

387. cholinephosphotransferase (1-18:0, 2-16:1), ER membrane, EC 2.7.8.1, 2.7.8.2
   diglyceride (1-18:0, 2-16:1) + CDP-choline → H+ + CMP + phosphatidylcholine (1-18:0, 2-16:1)  (endoplasmic reticulum membrane)
   Genes: EPT1 or CPT1

388. CDP-diacylglycerol synthase (1-18:0, 2-16:1), ER membrane (No1)
   H+ [endoplasmic reticulum membrane] + phosphatidate (1-18:0, 2-16:1) [endoplasmic reticulum membrane] + CTP [endoplasmic reticulum membrane] + 3.1141e-05 prot_Q6CIR2 [cytoplasm] → diphosphate [endoplasmic reticulum membrane] + CDP-diacylglycerol (1-18:0, 2-16:1) [endoplasmic reticulum membrane]
   Genes: CDS1

389. PS synthase (1-18:0, 2-16:1), ER membrane (No1)
   CDP-diacylglycerol (1-18:0, 2-16:1) [endoplasmic reticulum membrane] + L-serine [endoplasmic reticulum membrane] + 8.547e-07 prot_Q6CKK6 [cytoplasm] → H+ [endoplasmic reticulum membrane] + CMP [endoplasmic reticulum membrane] + phosphatidyl-L-serine (1-18:0, 2-16:1) [endoplasmic reticulum membrane]
   Genes: CHO1

390. CDP-diacylglycerol synthase (1-18:0, 2-16:1), ER membrane (reversible) (No1)
   diphosphate [endoplasmic reticulum membrane] + CDP-diacylglycerol (1-18:0, 2-16:1) [endoplasmic reticulum membrane] + 3.1141e-05 prot_Q6CIR2 [cytoplasm] → H+ [endoplasmic reticulum membrane] + phosphatidate (1-18:0, 2-16:1) [endoplasmic reticulum membrane] + CTP [endoplasmic reticulum membrane]
   Genes: CDS1

391. DAG kinase (1-18:1, 2-16:1), ER membrane, EC 2.7.1.174
   diglyceride (1-18:1, 2-16:1) + CTP → H+ + phosphatidate (1-18:1, 2-16:1) + CDP  (endoplasmic reticulum membrane)
   Genes: DGK1

392. PA phosphatase (1-18:1, 2-16:1), ER membrane, EC 3.1.3.4
   H2O + phosphatidate (1-18:1, 2-16:1) → phosphate + diglyceride (1-18:1, 2-16:1)  (endoplasmic reticulum membrane)
   Genes: PAH1

393. ethanolaminephosphotransferase (1-18:1, 2-16:1), ER membrane, EC 2.7.8.1, 2.7.8.2
   diglyceride (1-18:1, 2-16:1) + CDP-ethanolamine → H+ + CMP + phosphatidylethanolamine (1-18:1, 2-16:1)  (endoplasmic reticulum membrane)
   Genes: EPT1

394. PE methyltransferase (1-18:1, 2-16:1), ER membrane (arm)
   S-adenosyl-L-methionine + phosphatidylethanolamine (1-18:1, 2-16:1) → pmet_r_2491  (endoplasmic reticulum membrane)
   Genes: CHO2 or OPI3

395. PE methyltransferase (1-18:1, 2-16:1), ER membrane (No1)
   9.7012e-06 prot_Q6CJI9 [cytoplasm] + pmet_r_2491 [endoplasmic reticulum membrane] → H+ [endoplasmic reticulum membrane] + S-adenosyl-L-homocysteine [endoplasmic reticulum membrane] + phosphatidyl-N-methylethanolamine (1-18:1, 2-16:1) [endoplasmic reticulum membrane]
   Genes: CHO2

396. phosphatidyl-N-methylethanolamine methyltransferase (1-18:1, 2-16:1), ER membrane (No1)
   S-adenosyl-L-methionine [endoplasmic reticulum membrane] + phosphatidyl-N-methylethanolamine (1-18:1, 2-16:1) [endoplasmic reticulum membrane] + 3.9683e-05 prot_Q6CV75 [cytoplasm] → H+ [endoplasmic reticulum membrane] + S-adenosyl-L-homocysteine [endoplasmic reticulum membrane] + phosphatidyl-N,N-dimethylethanolamine (1-18:1, 2-16:1) [endoplasmic reticulum membrane]
   Genes: OPI3

397. phosphatidyl-N,N-dimethylethanolamine methyltransferase (1-18:1, 2-16:1), ER membrane (No1)
   S-adenosyl-L-methionine [endoplasmic reticulum membrane] + phosphatidyl-N,N-dimethylethanolamine (1-18:1, 2-16:1) [endoplasmic reticulum membrane] + 3.9683e-05 prot_Q6CV75 [cytoplasm] → H+ [endoplasmic reticulum membrane] + S-adenosyl-L-homocysteine [endoplasmic reticulum membrane] + phosphatidylcholine (1-18:1, 2-16:1) [endoplasmic reticulum membrane]
   Genes: OPI3

398. PE methyltransferase (1-18:1, 2-16:1), ER membrane (No2)
   3.9683e-05 prot_Q6CV75 [cytoplasm] + pmet_r_2491 [endoplasmic reticulum membrane] → H+ [endoplasmic reticulum membrane] + S-adenosyl-L-homocysteine [endoplasmic reticulum membrane] + phosphatidyl-N-methylethanolamine (1-18:1, 2-16:1) [endoplasmic reticulum membrane]
   Genes: OPI3

399. cholinephosphotransferase (1-18:1, 2-16:1), ER membrane, EC 2.7.8.1, 2.7.8.2
   diglyceride (1-18:1, 2-16:1) + CDP-choline → H+ + CMP + phosphatidylcholine (1-18:1, 2-16:1)  (endoplasmic reticulum membrane)
   Genes: EPT1 or CPT1

400. CDP-diacylglycerol synthase (1-18:1, 2-16:1), ER membrane (No1)
   H+ [endoplasmic reticulum membrane] + phosphatidate (1-18:1, 2-16:1) [endoplasmic reticulum membrane] + CTP [endoplasmic reticulum membrane] + 3.1141e-05 prot_Q6CIR2 [cytoplasm] → diphosphate [endoplasmic reticulum membrane] + CDP-diacylglycerol (1-18:1, 2-16:1) [endoplasmic reticulum membrane]
   Genes: CDS1

401. PS synthase (1-18:1, 2-16:1), ER membrane (No1)
   CDP-diacylglycerol (1-18:1, 2-16:1) [endoplasmic reticulum membrane] + L-serine [endoplasmic reticulum membrane] + 8.547e-07 prot_Q6CKK6 [cytoplasm] → H+ [endoplasmic reticulum membrane] + CMP [endoplasmic reticulum membrane] + phosphatidyl-L-serine (1-18:1, 2-16:1) [endoplasmic reticulum membrane]
   Genes: CHO1

402. CDP-diacylglycerol synthase (1-18:1, 2-16:1), ER membrane (reversible) (No1)
   diphosphate [endoplasmic reticulum membrane] + CDP-diacylglycerol (1-18:1, 2-16:1) [endoplasmic reticulum membrane] + 3.1141e-05 prot_Q6CIR2 [cytoplasm] → H+ [endoplasmic reticulum membrane] + phosphatidate (1-18:1, 2-16:1) [endoplasmic reticulum membrane] + CTP [endoplasmic reticulum membrane]
   Genes: CDS1

403. DAG kinase (1-16:0, 2-18:1), ER membrane, EC 2.7.1.174
   diglyceride (1-16:0, 2-18:1) + CTP → H+ + phosphatidate (1-16:0, 2-18:1) + CDP  (endoplasmic reticulum membrane)
   Genes: DGK1

404. PA phosphatase (1-16:0, 2-18:1), ER membrane, EC 3.1.3.4
   H2O + phosphatidate (1-16:0, 2-18:1) → phosphate + diglyceride (1-16:0, 2-18:1)  (endoplasmic reticulum membrane)
   Genes: PAH1

405. ethanolaminephosphotransferase (1-16:0, 2-18:1), ER membrane, EC 2.7.8.1, 2.7.8.2
   diglyceride (1-16:0, 2-18:1) + CDP-ethanolamine → H+ + CMP + phosphatidylethanolamine (1-16:0, 2-18:1)  (endoplasmic reticulum membrane)
   Genes: EPT1

406. PE methyltransferase (1-16:0, 2-18:1), ER membrane (arm)
   S-adenosyl-L-methionine + phosphatidylethanolamine (1-16:0, 2-18:1) → pmet_r_2492  (endoplasmic reticulum membrane)
   Genes: CHO2 or OPI3

407. PE methyltransferase (1-16:0, 2-18:1), ER membrane (No1)
   9.7012e-06 prot_Q6CJI9 [cytoplasm] + pmet_r_2492 [endoplasmic reticulum membrane] → H+ [endoplasmic reticulum membrane] + S-adenosyl-L-homocysteine [endoplasmic reticulum membrane] + phosphatidyl-N-methylethanolamine (1-16:0, 2-18:1) [endoplasmic reticulum membrane]
   Genes: CHO2

408. phosphatidyl-N-methylethanolamine methyltransferase (1-16:0, 2-18:1), ER membrane (No1)
   S-adenosyl-L-methionine [endoplasmic reticulum membrane] + phosphatidyl-N-methylethanolamine (1-16:0, 2-18:1) [endoplasmic reticulum membrane] + 3.9683e-05 prot_Q6CV75 [cytoplasm] → H+ [endoplasmic reticulum membrane] + S-adenosyl-L-homocysteine [endoplasmic reticulum membrane] + phosphatidyl-N,N-dimethylethanolamine (1-16:0, 2-18:1) [endoplasmic reticulum membrane]
   Genes: OPI3

409. phosphatidyl-N,N-dimethylethanolamine methyltransferase (1-16:0, 2-18:1), ER membrane (No1)
   S-adenosyl-L-methionine [endoplasmic reticulum membrane] + phosphatidyl-N,N-dimethylethanolamine (1-16:0, 2-18:1) [endoplasmic reticulum membrane] + 3.9683e-05 prot_Q6CV75 [cytoplasm] → H+ [endoplasmic reticulum membrane] + S-adenosyl-L-homocysteine [endoplasmic reticulum membrane] + phosphatidylcholine (1-16:0, 2-18:1) [endoplasmic reticulum membrane]
   Genes: OPI3

410. PE methyltransferase (1-16:0, 2-18:1), ER membrane (No2)
   3.9683e-05 prot_Q6CV75 [cytoplasm] + pmet_r_2492 [endoplasmic reticulum membrane] → H+ [endoplasmic reticulum membrane] + S-adenosyl-L-homocysteine [endoplasmic reticulum membrane] + phosphatidyl-N-methylethanolamine (1-16:0, 2-18:1) [endoplasmic reticulum membrane]
   Genes: OPI3

411. cholinephosphotransferase (1-16:0, 2-18:1), ER membrane, EC 2.7.8.1, 2.7.8.2
   diglyceride (1-16:0, 2-18:1) + CDP-choline → H+ + CMP + phosphatidylcholine (1-16:0, 2-18:1)  (endoplasmic reticulum membrane)
   Genes: EPT1 or CPT1

412. CDP-diacylglycerol synthase (1-16:0, 2-18:1), ER membrane (No1)
   H+ [endoplasmic reticulum membrane] + phosphatidate (1-16:0, 2-18:1) [endoplasmic reticulum membrane] + CTP [endoplasmic reticulum membrane] + 3.1141e-05 prot_Q6CIR2 [cytoplasm] → diphosphate [endoplasmic reticulum membrane] + CDP-diacylglycerol (1-16:0, 2-18:1) [endoplasmic reticulum membrane]
   Genes: CDS1

413. PS synthase (1-16:0, 2-18:1), ER membrane (No1)
   CDP-diacylglycerol (1-16:0, 2-18:1) [endoplasmic reticulum membrane] + L-serine [endoplasmic reticulum membrane] + 8.547e-07 prot_Q6CKK6 [cytoplasm] → H+ [endoplasmic reticulum membrane] + CMP [endoplasmic reticulum membrane] + phosphatidyl-L-serine (1-16:0, 2-18:1) [endoplasmic reticulum membrane]
   Genes: CHO1

414. CDP-diacylglycerol synthase (1-16:0, 2-18:1), ER membrane (reversible) (No1)
   diphosphate [endoplasmic reticulum membrane] + CDP-diacylglycerol (1-16:0, 2-18:1) [endoplasmic reticulum membrane] + 3.1141e-05 prot_Q6CIR2 [cytoplasm] → H+ [endoplasmic reticulum membrane] + phosphatidate (1-16:0, 2-18:1) [endoplasmic reticulum membrane] + CTP [endoplasmic reticulum membrane]
   Genes: CDS1

415. DAG kinase (1-16:1, 2-18:1), ER membrane, EC 2.7.1.174
   diglyceride (1-16:1, 2-18:1) + CTP → H+ + phosphatidate (1-16:1, 2-18:1) + CDP  (endoplasmic reticulum membrane)
   Genes: DGK1

416. PA phosphatase (1-16:1, 2-18:1), ER membrane, EC 3.1.3.4
   H2O + phosphatidate (1-16:1, 2-18:1) → phosphate + diglyceride (1-16:1, 2-18:1)  (endoplasmic reticulum membrane)
   Genes: PAH1

417. ethanolaminephosphotransferase (1-16:1, 2-18:1), ER membrane, EC 2.7.8.1, 2.7.8.2
   diglyceride (1-16:1, 2-18:1) + CDP-ethanolamine → H+ + CMP + phosphatidylethanolamine (1-16:1, 2-18:1)  (endoplasmic reticulum membrane)
   Genes: EPT1

418. PE methyltransferase (1-16:1, 2-18:1), ER membrane (arm)
   S-adenosyl-L-methionine + phosphatidylethanolamine (1-16:1, 2-18:1) → pmet_r_2493  (endoplasmic reticulum membrane)
   Genes: CHO2 or OPI3

419. PE methyltransferase (1-16:1, 2-18:1), ER membrane (No1)
   9.7012e-06 prot_Q6CJI9 [cytoplasm] + pmet_r_2493 [endoplasmic reticulum membrane] → H+ [endoplasmic reticulum membrane] + S-adenosyl-L-homocysteine [endoplasmic reticulum membrane] + phosphatidyl-N-methylethanolamine (1-16:1, 2-18:1) [endoplasmic reticulum membrane]
   Genes: CHO2

420. phosphatidyl-N-methylethanolamine methyltransferase (1-16:1, 2-18:1), ER membrane (No1)
   S-adenosyl-L-methionine [endoplasmic reticulum membrane] + phosphatidyl-N-methylethanolamine (1-16:1, 2-18:1) [endoplasmic reticulum membrane] + 3.9683e-05 prot_Q6CV75 [cytoplasm] → H+ [endoplasmic reticulum membrane] + S-adenosyl-L-homocysteine [endoplasmic reticulum membrane] + phosphatidyl-N,N-dimethylethanolamine (1-16:1, 2-18:1) [endoplasmic reticulum membrane]
   Genes: OPI3

421. phosphatidyl-N,N-dimethylethanolamine methyltransferase (1-16:1, 2-18:1), ER membrane (No1)
   S-adenosyl-L-methionine [endoplasmic reticulum membrane] + phosphatidyl-N,N-dimethylethanolamine (1-16:1, 2-18:1) [endoplasmic reticulum membrane] + 3.9683e-05 prot_Q6CV75 [cytoplasm] → H+ [endoplasmic reticulum membrane] + S-adenosyl-L-homocysteine [endoplasmic reticulum membrane] + phosphatidylcholine (1-16:1, 2-18:1) [endoplasmic reticulum membrane]
   Genes: OPI3

422. PE methyltransferase (1-16:1, 2-18:1), ER membrane (No2)
   3.9683e-05 prot_Q6CV75 [cytoplasm] + pmet_r_2493 [endoplasmic reticulum membrane] → H+ [endoplasmic reticulum membrane] + S-adenosyl-L-homocysteine [endoplasmic reticulum membrane] + phosphatidyl-N-methylethanolamine (1-16:1, 2-18:1) [endoplasmic reticulum membrane]
   Genes: OPI3

423. cholinephosphotransferase (1-16:1, 2-18:1), ER membrane, EC 2.7.8.1, 2.7.8.2
   diglyceride (1-16:1, 2-18:1) + CDP-choline → H+ + CMP + phosphatidylcholine (1-16:1, 2-18:1)  (endoplasmic reticulum membrane)
   Genes: EPT1 or CPT1

424. CDP-diacylglycerol synthase (1-16:1, 2-18:1), ER membrane (No1)
   H+ [endoplasmic reticulum membrane] + phosphatidate (1-16:1, 2-18:1) [endoplasmic reticulum membrane] + CTP [endoplasmic reticulum membrane] + 3.1141e-05 prot_Q6CIR2 [cytoplasm] → diphosphate [endoplasmic reticulum membrane] + CDP-diacylglycerol (1-16:1, 2-18:1) [endoplasmic reticulum membrane]
   Genes: CDS1

425. PS synthase (1-16:1, 2-18:1), ER membrane (No1)
   CDP-diacylglycerol (1-16:1, 2-18:1) [endoplasmic reticulum membrane] + L-serine [endoplasmic reticulum membrane] + 8.547e-07 prot_Q6CKK6 [cytoplasm] → H+ [endoplasmic reticulum membrane] + CMP [endoplasmic reticulum membrane] + phosphatidyl-L-serine (1-16:1, 2-18:1) [endoplasmic reticulum membrane]
   Genes: CHO1

426. CDP-diacylglycerol synthase (1-16:1, 2-18:1), ER membrane (reversible) (No1)
   diphosphate [endoplasmic reticulum membrane] + CDP-diacylglycerol (1-16:1, 2-18:1) [endoplasmic reticulum membrane] + 3.1141e-05 prot_Q6CIR2 [cytoplasm] → H+ [endoplasmic reticulum membrane] + phosphatidate (1-16:1, 2-18:1) [endoplasmic reticulum membrane] + CTP [endoplasmic reticulum membrane]
   Genes: CDS1

427. DAG kinase (1-18:0, 2-18:1), ER membrane, EC 2.7.1.174
   diglyceride (1-18:0, 2-18:1) + CTP → H+ + phosphatidate (1-18:0, 2-18:1) + CDP  (endoplasmic reticulum membrane)
   Genes: DGK1

428. PA phosphatase (1-18:0, 2-18:1), ER membrane, EC 3.1.3.4
   H2O + phosphatidate (1-18:0, 2-18:1) → phosphate + diglyceride (1-18:0, 2-18:1)  (endoplasmic reticulum membrane)
   Genes: PAH1

429. ethanolaminephosphotransferase (1-18:0, 2-18:1), ER membrane, EC 2.7.8.1, 2.7.8.2
   diglyceride (1-18:0, 2-18:1) + CDP-ethanolamine → H+ + CMP + phosphatidylethanolamine (1-18:0, 2-18:1)  (endoplasmic reticulum membrane)
   Genes: EPT1

430. PE methyltransferase (1-18:0, 2-18:1), ER membrane (arm)
   S-adenosyl-L-methionine + phosphatidylethanolamine (1-18:0, 2-18:1) → pmet_r_2494  (endoplasmic reticulum membrane)
   Genes: CHO2 or OPI3

431. PE methyltransferase (1-18:0, 2-18:1), ER membrane (No1)
   9.7012e-06 prot_Q6CJI9 [cytoplasm] + pmet_r_2494 [endoplasmic reticulum membrane] → H+ [endoplasmic reticulum membrane] + S-adenosyl-L-homocysteine [endoplasmic reticulum membrane] + phosphatidyl-N-methylethanolamine (1-18:0, 2-18:1) [endoplasmic reticulum membrane]
   Genes: CHO2

432. phosphatidyl-N-methylethanolamine methyltransferase (1-18:0, 2-18:1), ER membrane (No1)
   S-adenosyl-L-methionine [endoplasmic reticulum membrane] + phosphatidyl-N-methylethanolamine (1-18:0, 2-18:1) [endoplasmic reticulum membrane] + 3.9683e-05 prot_Q6CV75 [cytoplasm] → H+ [endoplasmic reticulum membrane] + S-adenosyl-L-homocysteine [endoplasmic reticulum membrane] + phosphatidyl-N,N-dimethylethanolamine (1-18:0, 2-18:1) [endoplasmic reticulum membrane]
   Genes: OPI3

433. phosphatidyl-N,N-dimethylethanolamine methyltransferase (1-18:0, 2-18:1), ER membrane (No1)
   S-adenosyl-L-methionine [endoplasmic reticulum membrane] + phosphatidyl-N,N-dimethylethanolamine (1-18:0, 2-18:1) [endoplasmic reticulum membrane] + 3.9683e-05 prot_Q6CV75 [cytoplasm] → H+ [endoplasmic reticulum membrane] + S-adenosyl-L-homocysteine [endoplasmic reticulum membrane] + phosphatidylcholine (1-18:0, 2-18:1) [endoplasmic reticulum membrane]
   Genes: OPI3

434. PE methyltransferase (1-18:0, 2-18:1), ER membrane (No2)
   3.9683e-05 prot_Q6CV75 [cytoplasm] + pmet_r_2494 [endoplasmic reticulum membrane] → H+ [endoplasmic reticulum membrane] + S-adenosyl-L-homocysteine [endoplasmic reticulum membrane] + phosphatidyl-N-methylethanolamine (1-18:0, 2-18:1) [endoplasmic reticulum membrane]
   Genes: OPI3

435. cholinephosphotransferase (1-18:0, 2-18:1), ER membrane, EC 2.7.8.1, 2.7.8.2
   diglyceride (1-18:0, 2-18:1) + CDP-choline → H+ + CMP + phosphatidylcholine (1-18:0, 2-18:1)  (endoplasmic reticulum membrane)
   Genes: EPT1 or CPT1

436. CDP-diacylglycerol synthase (1-18:0, 2-18:1), ER membrane (No1)
   H+ [endoplasmic reticulum membrane] + phosphatidate (1-18:0, 2-18:1) [endoplasmic reticulum membrane] + CTP [endoplasmic reticulum membrane] + 3.1141e-05 prot_Q6CIR2 [cytoplasm] → diphosphate [endoplasmic reticulum membrane] + CDP-diacylglycerol (1-18:0, 2-18:1) [endoplasmic reticulum membrane]
   Genes: CDS1

437. PS synthase (1-18:0, 2-18:1), ER membrane (No1)
   CDP-diacylglycerol (1-18:0, 2-18:1) [endoplasmic reticulum membrane] + L-serine [endoplasmic reticulum membrane] + 8.547e-07 prot_Q6CKK6 [cytoplasm] → H+ [endoplasmic reticulum membrane] + CMP [endoplasmic reticulum membrane] + phosphatidyl-L-serine (1-18:0, 2-18:1) [endoplasmic reticulum membrane]
   Genes: CHO1

438. CDP-diacylglycerol synthase (1-18:0, 2-18:1), ER membrane (reversible) (No1)
   diphosphate [endoplasmic reticulum membrane] + CDP-diacylglycerol (1-18:0, 2-18:1) [endoplasmic reticulum membrane] + 3.1141e-05 prot_Q6CIR2 [cytoplasm] → H+ [endoplasmic reticulum membrane] + phosphatidate (1-18:0, 2-18:1) [endoplasmic reticulum membrane] + CTP [endoplasmic reticulum membrane]
   Genes: CDS1

439. DAG kinase (1-18:1, 2-18:1), ER membrane, EC 2.7.1.174
   diglyceride (1-18:1, 2-18:1) + CTP → H+ + phosphatidate (1-18:1, 2-18:1) + CDP  (endoplasmic reticulum membrane)
   Genes: DGK1

440. PA phosphatase (1-18:1, 2-18:1), ER membrane, EC 3.1.3.4
   H2O + phosphatidate (1-18:1, 2-18:1) → phosphate + diglyceride (1-18:1, 2-18:1)  (endoplasmic reticulum membrane)
   Genes: PAH1

441. ethanolaminephosphotransferase (1-18:1, 2-18:1), ER membrane, EC 2.7.8.1, 2.7.8.2
   diglyceride (1-18:1, 2-18:1) + CDP-ethanolamine → H+ + CMP + phosphatidylethanolamine (1-18:1, 2-18:1)  (endoplasmic reticulum membrane)
   Genes: EPT1

442. PE methyltransferase (1-18:1, 2-18:1), ER membrane (arm)
   S-adenosyl-L-methionine + phosphatidylethanolamine (1-18:1, 2-18:1) → pmet_r_2495  (endoplasmic reticulum membrane)
   Genes: CHO2 or OPI3

443. PE methyltransferase (1-18:1, 2-18:1), ER membrane (No1)
   9.7012e-06 prot_Q6CJI9 [cytoplasm] + pmet_r_2495 [endoplasmic reticulum membrane] → H+ [endoplasmic reticulum membrane] + S-adenosyl-L-homocysteine [endoplasmic reticulum membrane] + phosphatidyl-N-methylethanolamine (1-18:1, 2-18:1) [endoplasmic reticulum membrane]
   Genes: CHO2

444. phosphatidyl-N-methylethanolamine methyltransferase (1-18:1, 2-18:1), ER membrane (No1)
   S-adenosyl-L-methionine [endoplasmic reticulum membrane] + phosphatidyl-N-methylethanolamine (1-18:1, 2-18:1) [endoplasmic reticulum membrane] + 3.9683e-05 prot_Q6CV75 [cytoplasm] → H+ [endoplasmic reticulum membrane] + S-adenosyl-L-homocysteine [endoplasmic reticulum membrane] + phosphatidyl-N,N-dimethylethanolamine (1-18:1, 2-18:1) [endoplasmic reticulum membrane]
   Genes: OPI3

445. phosphatidyl-N,N-dimethylethanolamine methyltransferase (1-18:1, 2-18:1), ER membrane (No1)
   S-adenosyl-L-methionine [endoplasmic reticulum membrane] + phosphatidyl-N,N-dimethylethanolamine (1-18:1, 2-18:1) [endoplasmic reticulum membrane] + 3.9683e-05 prot_Q6CV75 [cytoplasm] → H+ [endoplasmic reticulum membrane] + S-adenosyl-L-homocysteine [endoplasmic reticulum membrane] + phosphatidylcholine (1-18:1, 2-18:1) [endoplasmic reticulum membrane]
   Genes: OPI3

446. PE methyltransferase (1-18:1, 2-18:1), ER membrane (No2)
   3.9683e-05 prot_Q6CV75 [cytoplasm] + pmet_r_2495 [endoplasmic reticulum membrane] → H+ [endoplasmic reticulum membrane] + S-adenosyl-L-homocysteine [endoplasmic reticulum membrane] + phosphatidyl-N-methylethanolamine (1-18:1, 2-18:1) [endoplasmic reticulum membrane]
   Genes: OPI3

447. cholinephosphotransferase (1-18:1, 2-18:1), ER membrane, EC 2.7.8.1, 2.7.8.2
   diglyceride (1-18:1, 2-18:1) + CDP-choline → H+ + CMP + phosphatidylcholine (1-18:1, 2-18:1)  (endoplasmic reticulum membrane)
   Genes: EPT1 or CPT1

448. CDP-diacylglycerol synthase (1-18:1, 2-18:1), ER membrane (No1)
   H+ [endoplasmic reticulum membrane] + phosphatidate (1-18:1, 2-18:1) [endoplasmic reticulum membrane] + CTP [endoplasmic reticulum membrane] + 3.1141e-05 prot_Q6CIR2 [cytoplasm] → diphosphate [endoplasmic reticulum membrane] + CDP-diacylglycerol (1-18:1, 2-18:1) [endoplasmic reticulum membrane]
   Genes: CDS1

449. PS synthase (1-18:1, 2-18:1), ER membrane (No1)
   CDP-diacylglycerol (1-18:1, 2-18:1) [endoplasmic reticulum membrane] + L-serine [endoplasmic reticulum membrane] + 8.547e-07 prot_Q6CKK6 [cytoplasm] → H+ [endoplasmic reticulum membrane] + CMP [endoplasmic reticulum membrane] + phosphatidyl-L-serine (1-18:1, 2-18:1) [endoplasmic reticulum membrane]
   Genes: CHO1

450. CDP-diacylglycerol synthase (1-18:1, 2-18:1), ER membrane (reversible) (No1)
   diphosphate [endoplasmic reticulum membrane] + CDP-diacylglycerol (1-18:1, 2-18:1) [endoplasmic reticulum membrane] + 3.1141e-05 prot_Q6CIR2 [cytoplasm] → H+ [endoplasmic reticulum membrane] + phosphatidate (1-18:1, 2-18:1) [endoplasmic reticulum membrane] + CTP [endoplasmic reticulum membrane]
   Genes: CDS1

451. ethanolaminephosphotransferase (1-16:1, 2-16:1), ER membrane, EC 2.7.8.1, 2.7.8.2
   diglyceride (1-16:1, 2-16:1) + CDP-ethanolamine → H+ + CMP + phosphatidylethanolamine (1-16:1, 2-16:1)  (endoplasmic reticulum membrane)
   Genes: EPT1

452. PE methyltransferase (1-16:1, 2-16:1), ER membrane (arm)
   S-adenosyl-L-methionine + phosphatidylethanolamine (1-16:1, 2-16:1) → pmet_r_2489  (endoplasmic reticulum membrane)
   Genes: CHO2 or OPI3

453. PE methyltransferase (1-16:1, 2-16:1), ER membrane (No1)
   9.7012e-06 prot_Q6CJI9 [cytoplasm] + pmet_r_2489 [endoplasmic reticulum membrane] → H+ [endoplasmic reticulum membrane] + S-adenosyl-L-homocysteine [endoplasmic reticulum membrane] + phosphatidyl-N-methylethanolamine (1-16:1, 2-16:1) [endoplasmic reticulum membrane]
   Genes: CHO2

454. phosphatidyl-N-methylethanolamine methyltransferase (1-16:1, 2-16:1), ER membrane (No1)
   S-adenosyl-L-methionine [endoplasmic reticulum membrane] + phosphatidyl-N-methylethanolamine (1-16:1, 2-16:1) [endoplasmic reticulum membrane] + 3.9683e-05 prot_Q6CV75 [cytoplasm] → H+ [endoplasmic reticulum membrane] + S-adenosyl-L-homocysteine [endoplasmic reticulum membrane] + phosphatidyl-N,N-dimethylethanolamine (1-16:1, 2-16:1) [endoplasmic reticulum membrane]
   Genes: OPI3

455. phosphatidyl-N,N-dimethylethanolamine methyltransferase (1-16:1, 2-16:1), ER membrane (No1)
   S-adenosyl-L-methionine [endoplasmic reticulum membrane] + phosphatidyl-N,N-dimethylethanolamine (1-16:1, 2-16:1) [endoplasmic reticulum membrane] + 3.9683e-05 prot_Q6CV75 [cytoplasm] → H+ [endoplasmic reticulum membrane] + S-adenosyl-L-homocysteine [endoplasmic reticulum membrane] + phosphatidylcholine (1-16:1, 2-16:1) [endoplasmic reticulum membrane]
   Genes: OPI3

456. PE methyltransferase (1-16:1, 2-16:1), ER membrane (No2)
   3.9683e-05 prot_Q6CV75 [cytoplasm] + pmet_r_2489 [endoplasmic reticulum membrane] → H+ [endoplasmic reticulum membrane] + S-adenosyl-L-homocysteine [endoplasmic reticulum membrane] + phosphatidyl-N-methylethanolamine (1-16:1, 2-16:1) [endoplasmic reticulum membrane]
   Genes: OPI3

457. cholinephosphotransferase (1-16:1, 2-16:1), ER membrane, EC 2.7.8.1, 2.7.8.2
   diglyceride (1-16:1, 2-16:1) + CDP-choline → H+ + CMP + phosphatidylcholine (1-16:1, 2-16:1)  (endoplasmic reticulum membrane)
   Genes: EPT1 or CPT1

458. 1-acyl-sn-glycerol-3-phosphate acyltransferase (1-16:1, 2-18:1), ER membrane (arm)
   oleoyl-CoA + 1-acyl-sn-glycerol 3-phosphate (16:1) → pmet_r_2335  (endoplasmic reticulum membrane)
   Genes: SLC1 or ALE1

459. 1-acyl-sn-glycerol-3-phosphate acyltransferase (1-16:1, 2-18:1), ER membrane (No1)
   0.0037037 prot_Q6CPY5 [cytoplasm] + pmet_r_2335 [endoplasmic reticulum membrane] → CoA [endoplasmic reticulum membrane] + phosphatidate (1-16:1, 2-18:1) [endoplasmic reticulum membrane]
   Genes: SLC1

460. 1-acyl-sn-glycerol-3-phosphate acyltransferase (1-16:1, 2-18:1), ER membrane (No2)
   0.0037037 prot_Q6CJA4 [cytoplasm] + pmet_r_2335 [endoplasmic reticulum membrane] → CoA [endoplasmic reticulum membrane] + phosphatidate (1-16:1, 2-18:1) [endoplasmic reticulum membrane]
   Genes: ALE1

461. glycerol-3-phosphate acyltransferase (18:1), ER membrane, EC 2.3.1.15, 2.3.1.42
   oleoyl-CoA + glycerol 3-phosphate → CoA + 1-acyl-sn-glycerol 3-phosphate (18:1)  (endoplasmic reticulum membrane)
   Genes: GPT2

462. 1-acyl-sn-glycerol-3-phosphate acyltransferase (1-18:1, 2-16:1), ER membrane, EC 2.3.1.23, 2.3.1.51
   palmitoleoyl-CoA(4-) + 1-acyl-sn-glycerol 3-phosphate (18:1) → CoA + phosphatidate (1-18:1, 2-16:1)  (endoplasmic reticulum membrane)
   Genes: ALE1

463. 1-acyl-sn-glycerol-3-phosphate acyltransferase (1-18:1, 2-18:1), ER membrane (arm)
   oleoyl-CoA + 1-acyl-sn-glycerol 3-phosphate (18:1) → pmet_r_2339  (endoplasmic reticulum membrane)
   Genes: SLC1 or ALE1

464. 1-acyl-sn-glycerol-3-phosphate acyltransferase (1-18:1, 2-18:1), ER membrane (No1)
   0.0037037 prot_Q6CPY5 [cytoplasm] + pmet_r_2339 [endoplasmic reticulum membrane] → CoA [endoplasmic reticulum membrane] + phosphatidate (1-18:1, 2-18:1) [endoplasmic reticulum membrane]
   Genes: SLC1

465. 1-acyl-sn-glycerol-3-phosphate acyltransferase (1-18:1, 2-18:1), ER membrane (No2)
   0.0037037 prot_Q6CJA4 [cytoplasm] + pmet_r_2339 [endoplasmic reticulum membrane] → CoA [endoplasmic reticulum membrane] + phosphatidate (1-18:1, 2-18:1) [endoplasmic reticulum membrane]
   Genes: ALE1

466. dihydroxyacetone phosphate acyltransferase (16:1), ER membrane, EC 2.3.1.15, 2.3.1.42
   palmitoleoyl-CoA(4-) + dihydroxyacetone phosphate → CoA + acylglycerone phosphate (16:1)  (endoplasmic reticulum membrane)
   Genes: SCT1 or GPT2

467. dihydroxyacetone phosphate acyltransferase (18:1), ER membrane, EC 2.3.1.15, 2.3.1.42
   oleoyl-CoA + dihydroxyacetone phosphate → CoA + acylglycerone phosphate (18:1)  (endoplasmic reticulum membrane)
   Genes: GPT2

468. glycerol-3-phosphate acyltransferase (16:0), lipid particle, EC 2.3.1.15, 2.3.1.42
   glycerol 3-phosphate + palmitoyl-CoA → CoA + 1-acyl-sn-glycerol 3-phosphate (16:0)  (lipid particle)
   Genes: GPT2

469. 1-acyl-sn-glycerol-3-phosphate acyltransferase (1-16:0, 2-18:1), lipid particle (arm)
   oleoyl-CoA + 1-acyl-sn-glycerol 3-phosphate (16:0) → pmet_r_2340  (lipid particle)
   Genes: SLC1 or TGL4 or TGL5

Subsystem: Biosynthesis of secondary metabolites